superpathway of indole-3-acetate conjugate biosynthesis

Organism: Zea mays NC358
Source: MaizeGDB_E2P2_NC358 E2P2 pathway table (computationally predicted pathway/genome database)

Identifier: PWY-1782
Synonyms: superpathway of IAA conjugation; superpathway of indole-3-acetic acid conjugate biosynthesis; superpathway of IAA conjugate biosynthesis
Pathway class: Indole-3-acetate Inactivation
Linked pathways: (indol-3-yl)acetate -> indole-3-acetate biosynthesis II
Evidence in the reference record: experimental
References: PMID 9733548

Summary (from the reference record of this pathway):
There are at least two types of IAA conjugates: ester and amide conjugates. The ester conjugates are formed with sugars or polyols through an oxygen bridge, whereas the amide conjugates are formed with amino acids or polypeptides through an amide bond. The content of conjugates varies among different plants. Arabidopsis leaves contain predominantly amide conjugates while maize has been shown to possess various ester conjugates. IAA-polypeptides are proposed to constitute the bulk fraction of amide conjugates in Arabidopsis. A 35kDa protein covalently linked with IAA was detected using the bean IAP1 protein probe [PMID 11830675]. In addition to the amide conjugates IAA-glucose has been detected in Arabidopsis leaves. It is thought IAA-glucose is an intermediate in IAA metabolism. Unlike what is known in maize, the next coupling reaction has not been identified for IAA-glucose. Although considerable studies (esp. radio tracer experiments) have been carried out in the area of IAA amide conjugate biosynthesis in Arabidopsis, enzymes and enzymatic reactions are poorly characterized.

Steps:
1. UDP-α-D-glucose + (indol-3-yl)acetate => indole-3-acetyl-β-1-D-glucose + UDP (EC 2.4.1.121; 2.4.1.121-RXN)
   enzyme: indole-3-acetate beta-glucosyltransferase, encoded by Zm00037ab054020

Genes (1): Zm00037ab054020
